4-sulfocatechol degradation in Roseitalea porphyridii
Subsystem of Roseitalea-porphyridii (paromita98/RECONSTRUCTION-OF-GENOME-SCALE-METABOLIC-MODEL), a genome-scale metabolic model of Roseitalea porphyridii. It holds 5 reactions and 2 genes.

1. Protocatechuate:oxygen 3,4-oxidoreductase (decyclizing) (rxn01192_c0), EC 1.13.11.3
   O2 + Protocatechuate → 2 H+ + 3-Carboxy-cis,cis-muconate  (cytosol)
   Genes: NZ_CP036532_1_2259265_2259957

2. 3-oxoadipate:NAD+ oxidoreductase (rxn02141_c0), EC 1.3.1.32
   H+ + NADH + Maleylacetate → NAD + 3-Oxoadipate  (cytosol)
   Genes: NZ_CP036532_1_1242757_1241708

3. 3-oxoadipate:NADP+ oxidoreductase (rxn02142_c0), EC 1.3.1.32
   H+ + NADPH + Maleylacetate → NADP + 3-Oxoadipate  (cytosol)
   Genes: NZ_CP036532_1_1242757_1241708

4. Gallate:oxygen 3,4-oxidoreductase (decyclizing) (rxn02532_c0), EC 1.13.11.3
   O2 + Gallate → H2O + H+ + 2-Pyrone-4,6-dicarboxylate  (cytosol)
   Genes: NZ_CP036532_1_2259265_2259957

5. maleylacetate reductase (rxn16086_c0), EC 1.3.1.32
   H+ + NADH + 5-Methylmaleylacetate → NAD + 2-Methyl-3-oxoadipate  (cytosol)
   Genes: NZ_CP036532_1_1242757_1241708

Genes: NZ_CP036532_1_2259265_2259957, NZ_CP036532_1_1242757_1241708